Organism: Myiagra hebetior. Proteins placed by automatic annotation (unreviewed entries).

Sub-pathway: CTP from cytidine
Step 1 of 3: uridine/cytidine kinase (EC 2.7.1.48). Genes: Uck1 (MYIHEB_R09546, A0A7K9IBZ6), Uckl1_1 (MYIHEB_R00690, A0A7K9JHX2)
  uridine + ATP = UMP + ADP + H(+) [RHEA:16825]
  cytidine + ATP = CMP + ADP + H(+) [RHEA:24674]
Step 1 of 3: uridine/cytidine kinase (EC 2.7.1.48). Genes: Uck2 (MYIHEB_R08150, A0A7K9IBV9)
  cytidine + ATP = CMP + ADP + H(+) [RHEA:24674]
  uridine + ATP = UMP + ADP + H(+) [RHEA:16825]

Pathway: CTP biosynthesis via salvage pathway (pyrimidine metabolism) in Myiagra hebetior.
